Beta-carotene biosynthesis in Fusarium poae

Class: Carotenoid biosynthesis. Proteins placed by automatic annotation (unreviewed entries).

Member: lycopene beta-cyclase (EC 5.5.1.19); 15-cis-phytoene synthase (EC 2.5.1.32). Genes: CAR1 (A0A125RKE3)
  all-trans-lycopene = gamma-carotene [RHEA:32219]
  gamma-carotene = all-trans-beta-carotene [RHEA:32239]
  2 (2E,6E,10E)-geranylgeranyl diphosphate = 15-cis-phytoene + 2 diphosphate [RHEA:34475]
Other members. Genes: FPOA_04906 (A0A1B8AVF8)
